One subsystem of EMBL GEMs Sphingobacterium wenxiniae DSM 22789, a genome-scale metabolic model of Sphingobacterium wenxiniae DSM 22789: 4 reactions and 5 genes.
The model file names no subsystems; reactions are grouped by the subsystem or pathway that their identifiers have in BiGG, VMH, KEGG or MetaCyc, so a group may be only a fragment of its pathway.

1. Fumarate reductase / succinate dehydrogenase (irreversible) (periplasmic, membrane potential dissipating)
   Menaquinone 8 [cytosol] + Succinate [cytosol] + 2 H+ [periplasm] => Fumarate [cytosol] + 2 H+ [cytosol] + Menaquinol 8 [cytosol]
   Genes: WP_093364110.1 and WP_093364111.1 and WP_093364585.1

2. Glycerol-3-phosphate dehydrogenase (FAD), EC 1.1.99.5
   FAD + Glycerol 3-phosphate => Dihydroxyacetone phosphate + FADH2  (cytosol)
   Genes: WP_093363352.1

3. Isobutyryl-CoA mutase, EC 5.4.99.13
   Butanoyl-CoA <=> Isobutyryl-CoA  (cytosol)

4. Inositol 2-dehydrogenase, EC 1.1.1.18
   Myo-Inositol + NAD+ => H+ + NADH + 2-Inosose  (cytosol)
   Genes: WP_093365241.1

Subsystem: Central Metabolism